Organism: Sorghum bicolor
Source: MapMan bin assignment (PLAZA 5.0)

Metabolite transporter (48):
- LOC8080119 (protein DETOXIFICATION 40)
- LOC8063733 (protein DETOXIFICATION 27)
- LOC8069468 (protein DETOXIFICATION 16)
- LOC8065645 (protein DETOXIFICATION 40)
- LOC110435019 (protein DETOXIFICATION 35-like)
- LOC8064958 (protein DETOXIFICATION 16)
- LOC8063732 (protein DETOXIFICATION 27)
- Sobic.009G106800
- LOC8081602 (protein DETOXIFICATION 18)
- LOC8056850 (protein DETOXIFICATION 48)
- LOC8054637 (protein DETOXIFICATION 27)
- LOC8060406 (protein DETOXIFICATION 49)
- LOC8062894 (protein DETOXIFICATION 49)
- LOC110434510 (protein DETOXIFICATION 40-like)
- LOC8073906 (protein DETOXIFICATION 49)
- LOC8083763 (protein DETOXIFICATION 16)
- LOC8080176 (protein DETOXIFICATION 54)
- LOC8083255 (protein DETOXIFICATION 27)
- LOC8076717 (protein DETOXIFICATION 52)
- LOC8081995 (protein DETOXIFICATION 27)
- LOC8058028 (protein DETOXIFICATION 33)
- LOC8072928 (protein DETOXIFICATION 16)
- LOC8063557 (protein DETOXIFICATION 14)
- LOC8077751 (protein DETOXIFICATION 16)
- LOC8059695 (protein DETOXIFICATION 35)
- LOC8060553 (protein DETOXIFICATION 49)
- LOC110430191 (protein DETOXIFICATION 40-like)
- LOC8059242 (protein DETOXIFICATION 56)
- LOC8062478 (protein DETOXIFICATION 29)
- LOC8054843 (protein DETOXIFICATION 35)
- LOC8065646 (protein DETOXIFICATION 40)
- LOC8085148 (protein DETOXIFICATION 16)
- Sobic.009G106960
- LOC8083880 (protein DETOXIFICATION 33)
- LOC8077750 (protein DETOXIFICATION 16)
- LOC8070389 (protein DETOXIFICATION 21)
- LOC8083605 (protein DETOXIFICATION 33)
- LOC8065644 (protein DETOXIFICATION 40)
- LOC8071471 (protein DETOXIFICATION 41)
- LOC8072116 (protein DETOXIFICATION 33)
- LOC8057842 (protein DETOXIFICATION 33)
- LOC110437036 (protein DETOXIFICATION 27-like)
- LOC8081631 (protein DETOXIFICATION 16)
- LOC8083049 (protein DETOXIFICATION 21)
- LOC8063072 (protein DETOXIFICATION 14)
- LOC8082011 (protein DETOXIFICATION 12)
- LOC8080718 (protein DETOXIFICATION 19)
- Sobic.010G256932

Metabolite transporter (1):
- LOC8055039 (protein DETOXIFICATION 46, chloroplastic)

Metal-citrate complex transporter (7):
- LOC110433897 (protein DETOXIFICATION 45, chloroplastic-like)
- LOC8066525 (protein DETOXIFICATION 45, chloroplastic)
- LOC8085298 (protein DETOXIFICATION 42)
- LOC8074023 (protein DETOXIFICATION 42)
- LOC8055496 (protein DETOXIFICATION 44, chloroplastic)
- LOC8059362 (protein DETOXIFICATION 42)
- Sobic.005G005400

MapMan bin: Solute transport > carrier-mediated transport > MOP superfamily > MATE family
Identifier: 24.2.4.1
Parent bin: Solute transport > carrier-mediated transport > MOP superfamily
Child terms with annotated genes: Solute transport > carrier-mediated transport > MOP superfamily > MATE family > metabolite transporter (DTX) (48); Solute transport > carrier-mediated transport > MOP superfamily > MATE family > metabolite transporter (EDS5) (1); Solute transport > carrier-mediated transport > MOP superfamily > MATE family > metal-citrate complex transporter (FRD) (7)
